Organism: Halomonas icarae. Proteins placed by automatic annotation (unreviewed entries).

Sub-pathway: D-ribose 5-phosphate from D-ribulose 5-phosphate (non-oxidative stage)
Step 1 of 1: ribose-5-phosphate isomerase (EC 5.3.1.6). Genes: rpiA (GRB80_11845, A0A7X4W0C9)
  aldehydo-D-ribose 5-phosphate = D-ribulose 5-phosphate [RHEA:14657]

Sub-pathway: D-glyceraldehyde 3-phosphate and beta-D-fructose 6-phosphate from D-ribose 5-phosphate and D-xylulose 5-phosphate (non-oxidative stage)
Step 2 of 3: transaldolase (EC 2.2.1.2). Genes: tal (GRB80_01125, A0A7X4VW76)
  D-sedoheptulose 7-phosphate + D-glyceraldehyde 3-phosphate = D-erythrose 4-phosphate + beta-D-fructose 6-phosphate [RHEA:17053]

Sub-pathway: D-ribulose 5-phosphate from D-glucose 6-phosphate (oxidative stage)
Step 1 of 3: glucose-6-phosphate dehydrogenase (NADP(+)) (EC 1.1.1.49); glucose-6-phosphate dehydrogenase [NAD(P)(+)] (EC 1.1.1.363). Genes: zwf (GRB80_09500, A0A7X5AL64)
  D-glucose 6-phosphate + NADP(+) = 6-phospho-D-glucono-1,5-lactone + NADPH + H(+) [RHEA:15841]
Step 2 of 3: 6-phosphogluconolactonase (EC 3.1.1.31). Genes: pgl (GRB80_09495, A0A7X5ALS4)
  6-phospho-D-glucono-1,5-lactone + H2O = 6-phospho-D-gluconate + H(+) [RHEA:12556]

Pathway: pentose phosphate pathway (carbohydrate degradation) in Halomonas icarae.
